Organism: Caryophanon tenue. Proteins placed by automatic annotation (unreviewed entries).

Sub-pathway: N(2)-acetyl-L-ornithine from L-glutamate
Step 1 of 4: amino-acid N-acetyltransferase (EC 2.3.1.1); glutamate N-acetyltransferase (EC 2.3.1.35). Genes: argJ (A6M13_00280, A0A1C0YMB8)
  L-glutamate + acetyl-CoA = N-acetyl-L-glutamate + CoA + H(+) [RHEA:24292]
  N(2)-acetyl-L-ornithine + L-glutamate = N-acetyl-L-glutamate + L-ornithine [RHEA:15349]
Step 2 of 4: acetylglutamate kinase (EC 2.7.2.8). Genes: argB (A6M13_00285, A0A1C0YMA8)
  N-acetyl-L-glutamate + ATP = N-acetyl-L-glutamyl 5-phosphate + ADP [RHEA:14629]
Step 3 of 4: N-acetyl-gamma-glutamyl-phosphate reductase (EC 1.2.1.38). Genes: argC (A6M13_00275, A0A1C0YMB0)
  N-acetyl-L-glutamate 5-semialdehyde + phosphate + NADP(+) = N-acetyl-L-glutamyl 5-phosphate + NADPH + H(+) [RHEA:21588]
Step 4 of 4: acetylornithine transaminase (EC 2.6.1.11). Genes: argD (A6M13_00290, A0A1C0YMD8)
  N(2)-acetyl-L-ornithine + 2-oxoglutarate = N-acetyl-L-glutamate 5-semialdehyde + L-glutamate [RHEA:18049]

Sub-pathway: carbamoyl phosphate from bicarbonate
Step 1 of 1: carbamoyl-phosphate synthase (glutamine-hydrolyzing) (EC 6.3.5.5). Genes: carA (A6M13_09900, A0A1C0YK99)
  hydrogencarbonate + L-glutamine + 2 ATP + H2O = carbamoyl phosphate + L-glutamate + 2 ADP + phosphate + 2 H(+) [RHEA:18633]
  L-glutamine + H2O = L-glutamate + NH4(+) [RHEA:15889]
Step 1 of 1: carbamoyl-phosphate synthase (glutamine-hydrolyzing) (EC 6.3.5.5); carbamoyl-phosphate synthase (ammonia) (EC 6.3.4.16). Genes: carB (A6M13_09905, A0A1C0YKA8)
  hydrogencarbonate + L-glutamine + 2 ATP + H2O = carbamoyl phosphate + L-glutamate + 2 ADP + phosphate + 2 H(+) [RHEA:18633]
  hydrogencarbonate + NH4(+) + 2 ATP = carbamoyl phosphate + 2 ADP + phosphate + 2 H(+) [RHEA:18029]

Sub-pathway: L-arginine from L-ornithine and carbamoyl phosphate
Step 2 of 3: argininosuccinate synthase (EC 6.3.4.5). Genes: argG (A6M13_06230, A0A1C0Y776)
  L-citrulline + L-aspartate + ATP = 2-(N(omega)-L-arginino)succinate + AMP + diphosphate + H(+) [RHEA:10932]
Step 3 of 3: argininosuccinate lyase (EC 4.3.2.1). Genes: argH (A6M13_06225, A0A1C0Y768)
  2-(N(omega)-L-arginino)succinate = fumarate + L-arginine [RHEA:24020]

Not placed at a step:
Other members. Genes: argR (A6M13_01920, A0A1C0YN72)

Pathway: L-arginine biosynthesis (amino-acid biosynthesis) in Caryophanon tenue.
